One subsystem of AGORA2 Eggerthella lenta DSM 11767, a genome-scale metabolic model of Eggerthella lenta DSM 11767, version 2.01: 7 reactions and 14 genes.

reaction | equation | compartment | EC | gene rule | PMID
Erythrose 4-phosphate dehydrogenase | D-Erythrose 4-phosphate + H2O + NAD+ <=> 4-Phospho-D-erythronate + 2 H+ + NADH | cytosol | 1.2.1.72 | Eggerthella_lenta_DSM11767.CDS.1415 or Eggerthella_lenta_DSM11767.CDS.1415_CDS | -
Pyridoxine biosynthesis glutamine amidotransferase | Glyceraldehyde 3-phosphate + L-glutamine + D-ribulose 5-phosphate(2-) => L-glutamate + 3 H2O + H+ + phosphate + Pyridoxal 5-phosphate | cytosol | 2.4.2.- | (Eggerthella_lenta_DSM11767.CDS.2043_CDS or Eggerthella_lenta_DSM11767.CDS.2043) or (Eggerthella_lenta_DSM11767.CDS.2044_CDS or Eggerthella_lenta_DSM11767.CDS.2044) | -
O-Phospho-4-hydroxy-L-threonine:2-oxoglutarate aminotransferase | L-glutamate + 2-Oxo-3-hydroxy-4-phosphobutanoate <=> 2-Oxoglutarate + O-Phospho-4-hydroxy-L-threonine | cytosol | 2.6.1.52 | Eggerthella_lenta_DSM11767.CDS.10_CDS or Eggerthella_lenta_DSM11767.CDS.10 | -
4-Hydroxy-L-threonine synthase | H2O + O-Phospho-4-hydroxy-L-threonine => 4-Hydroxy-L-threonine + phosphate | cytosol | 4.2.3.1 | Eggerthella_lenta_DSM11767.CDS.2175_CDS or Eggerthella_lenta_DSM11767.CDS.2175 | -
Pyridoxamine Kinase | ATP + Pyridoxamine => ADP + H+ + Pyridoxamine 5-phosphate | cytosol | 2.7.1.35 | (Eggerthella_lenta_DSM11767.CDS.2378_CDS or Eggerthella_lenta_DSM11767.CDS.2378) or (Eggerthella_lenta_DSM11767.CDS.142 or Eggerthella_lenta_DSM11767.CDS.142_CDS) | -
Pyridoxal Kinase | ATP + Pyridoxal => ADP + H+ + Pyridoxal 5-phosphate | cytosol | 2.7.1.35 | (Eggerthella_lenta_DSM11767.CDS.2378_CDS or Eggerthella_lenta_DSM11767.CDS.2378) or (Eggerthella_lenta_DSM11767.CDS.142 or Eggerthella_lenta_DSM11767.CDS.142_CDS) | -
Pyridoxine Kinase | ATP + Pyridoxine => ADP + H+ + Pyridoxine 5-phosphate | cytosol | 2.7.1.35 | (Eggerthella_lenta_DSM11767.CDS.2378 or Eggerthella_lenta_DSM11767.CDS.2378_CDS) or (Eggerthella_lenta_DSM11767.CDS.142 or Eggerthella_lenta_DSM11767.CDS.142_CDS) | -

Subsystem: Vitamin B6 metabolism